One subsystem of EMBL GEMs Thermobifida fusca YX, a genome-scale metabolic model of Thermobifida fusca YX: 20 reactions and 24 genes.
The model file names no subsystems; reactions are grouped by the subsystem or pathway that their identifiers have in BiGG, VMH, KEGG or MetaCyc, so a group may be only a fragment of its pathway.

1. Alcohol dehydrogenase (ethanol, NADP), EC 1.1.1.1, 1.1.1.184, 1.1.1.2
   Ethanol + NADP+ ⇌ Acetaldehyde + H+ + NADPH  (cytosol)
   Genes: TFU_RS04415 [WP_011291332_1]

2. Enolase, EC 4.2.1.11
   D-Glycerate 2-phosphate ⇌ H2O + Phosphoenolpyruvate  (cytosol)
   Genes: eno [WP_011290875_1]

3. Pyruvate kinase, EC 2.7.1.40
   ADP + H+ + Phosphoenolpyruvate → ATP + Pyruvate  (cytosol)
   Genes: pyk [WP_016188524_1]

4. L-lactate dehydrogenase, EC 1.1.1.27
   L-Lactate + NAD+ ⇌ H+ + NADH + Pyruvate  (cytosol)
   Genes: mftD [WP_011293397_1]

5. Glucose 6 phosphate isomerase, EC 5.3.1.9
   Beta D glucose 6 phosphate ⇌ D-Fructose 6-phosphate  (cytosol)
   Genes: TFU_RS09865 [WP_011292427_1]

6. Phosphofructokinase, EC 2.7.1.11
   ATP + D-Fructose 6-phosphate → ADP + D-Fructose 1,6-bisphosphate + H+  (cytosol)
   Genes: pfkB [WP_011291143_1]

7. Fructose-bisphosphate aldolase, EC 4.1.2.13
   D-Fructose 1,6-bisphosphate ⇌ Dihydroxyacetone phosphate + Glyceraldehyde 3-phosphate  (cytosol)
   Genes: fbaA [WP_011293427_1]

8. Triose-phosphate isomerase, EC 5.3.1.1
   Dihydroxyacetone phosphate ⇌ Glyceraldehyde 3-phosphate  (cytosol)
   Genes: tpiA [WP_011292438_1] or TFU_RS16350 [WP_011292439_1]

9. Glyceraldehyde-3-phosphate dehydrogenase, EC 1.2.1.59
   Glyceraldehyde 3-phosphate + NAD+ + Phosphate ⇌ 3-Phospho-D-glyceroyl phosphate + H+ + NADH  (cytosol)
   Genes: gap [WP_011292440_1]

10. Phosphoglycerate kinase, EC 2.7.2.3
   3-Phospho-D-glycerate + ATP ⇌ 3-Phospho-D-glyceroyl phosphate + ADP  (cytosol)
   Genes: TFU_RS16350 [WP_011292439_1]

11. Fructose-bisphosphatase, EC 3.1.3.11
   D-Fructose 1,6-bisphosphate + H2O → D-Fructose 6-phosphate + Phosphate  (cytosol)
   Genes: glpX [WP_011290911_1] or hisN [WP_011290989_1]

12. Glucose-6-phosphate isomerase, EC 5.3.1.9
   D-Glucose 6-phosphate ⇌ D-Fructose 6-phosphate  (cytosol)
   Genes: TFU_RS09865 [WP_011292427_1]

13. Glycine-cleavage complex, EC 1.8.1.4
   NAD+ + Dihydrolipolprotein → H+ + NADH + Lipoylprotein  (cytosol)

14. PEPCK re, EC 4.1.1.32
   GTP + Oxaloacetate → CO2 + GDP + Phosphoenolpyruvate  (cytosol)
   Genes: WP_011290530.1

15. Phosphoglycerate mutase, EC 5.4.2.12
   D-Glycerate 2-phosphate ⇌ 3-Phospho-D-glycerate  (cytosol)
   Genes: TFU_RS12200 [WP_011292877_1] or TFU_RS14500 [WP_011293334_1] or TFU_RS09610 [WP_016188911_1]

16. Glucose-6-phosphate phosphatase, EC 3.1.3.9
   D-Glucose 6-phosphate + H2O → D-Glucose + Phosphate  (cytosol)
   Genes: TFU_RS08505 [WP_011292153_1]

17. Hexokinase (D-glucose:ATP), EC 2.7.1.2
   ATP + D-Glucose → ADP + D-Glucose 6-phosphate + H+  (cytosol)
   Genes: TFU_RS01360 [WP_011290720_1] or TFU_RS05160 [WP_011291480_1] or TFU_RS07925 [WP_011292034_1] or TFU_RS09465 [WP_011292347_1]

18. 1,4-alpha-glucan branching enzyme (glycogen -> bglycogen), EC 2.4.1.18
   Glycogen → Branching glycogen  (cytosol)
   Genes: WP_011291029.1

19. Glycogen debranching enzyme (bglycogen -> glycogen), EC 2.4.1.18
   Branching glycogen → Glycogen  (cytosol)
   Genes: WP_011292315.1

20. Glycogen phosphorylase
   Glycogen + Phosphate → D-Glucose 1-phosphate  (cytosol)
   Genes: WP_011291029.1 or glgP [WP_011291033_1]

Genes: TFU_RS04415, eno, fbaA, glpX, hisN, TFU_RS09865, TFU_RS08505, gap, WP_011291029.1, glgP, WP_011292315.1, TFU_RS01360, TFU_RS05160, TFU_RS07925, TFU_RS09465, mftD, WP_011290530.1, pfkB, TFU_RS16350, TFU_RS12200, TFU_RS14500, TFU_RS09610, pyk, tpiA

Subsystem: Glycolysis / Gluconeogenesis